One subsystem of EMBL GEMs Aneurinibacillus terranovensis DSM 18919, a genome-scale metabolic model of Aneurinibacillus terranovensis DSM 18919: 3 reactions and 6 genes.
The model file names no subsystems; reactions are grouped by the subsystem or pathway that their identifiers have in BiGG, VMH, KEGG or MetaCyc, so a group may be only a fragment of its pathway.

1. Alcohol dehydrogenase  glycerol  NADP, EC 1.1.1.72
   D-Glyceraldehyde + H+ + NADPH -> Glycerol + NADP+  (cytosol)
   Genes: WP_027416394.1 or WP_081413441.1

2. Dihydroxyacetone kinase, EC 2.7.1.29
   ATP + Dihydroxyacetone -> ADP + Dihydroxyacetone phosphate + H+  (cytosol)
   Genes: WP_027417215.1 or WP_081413428.1

3. D-Glyceraldehyde dehydrogenase, EC 1.2.1.3
   D-Glyceraldehyde + H2O + NAD+ -> (R)-Glycerate + 2 H+ + NADH  (cytosol)
   Genes: WP_027415639.1 or WP_035101542.1

Subsystem: Glycerolipid metabolism